Organism: Takifugu rubripes. Proteins placed by automatic annotation (unreviewed entries).

Sub-pathway: D-glyceraldehyde 3-phosphate and beta-D-fructose 6-phosphate from D-ribose 5-phosphate and D-xylulose 5-phosphate (non-oxidative stage)
Step 2 of 3: transaldolase (EC 2.2.1.2). Genes: taldo1 (A0A3B5K7T4)
  D-sedoheptulose 7-phosphate + D-glyceraldehyde 3-phosphate = D-erythrose 4-phosphate + beta-D-fructose 6-phosphate [RHEA:17053]

Sub-pathway: D-ribulose 5-phosphate from D-glucose 6-phosphate (oxidative stage)
Step 1 of 3: glucose-6-phosphate dehydrogenase (NADP(+)) (EC 1.1.1.49); glucose-6-phosphate dehydrogenase [NAD(P)(+)] (EC 1.1.1.363). Genes: LOC101067155 (H2UQV8), g6pd (O57655), LOC115248181 (A0A674MD69)
  D-glucose 6-phosphate + NADP(+) = 6-phospho-D-glucono-1,5-lactone + NADPH + H(+) [RHEA:15841]
Step 2 of 3: 6-phosphogluconolactonase (EC 3.1.1.31). Genes: colgalt1a (H2UJ91)
  6-phospho-D-glucono-1,5-lactone + H2O = 6-phospho-D-gluconate + H(+) [RHEA:12556]

Not placed at a step:
Other members. Genes: rpia (H2S9R5), h6pd (H2U023)

Pathway: pentose phosphate pathway (carbohydrate degradation) in Takifugu rubripes.
